Acetyl-CoA biosynthesis in Acinetobacter bohemicus

Class: Metabolic intermediate biosynthesis. Proteins placed by automatic annotation (unreviewed entries).

Sub-pathway: acetyl-CoA from acetate
Step 1 of 2: acetate kinase (EC 2.7.2.1). Genes: ackA (SAMN05444586_100242, A0A1I6PCK7)
  acetate + ATP = acetyl phosphate + ADP [RHEA:11352]
Step 2 of 2: phosphate acetyltransferase (EC 2.3.1.8). Genes: SAMN05444586_100243 (A0A1I6PCN4)
  acetyl-CoA + phosphate = acetyl phosphate + CoA [RHEA:19521]
